MapMan bin: RNA processing > RNA surveillance > exosome complex > associated co-factor activities > Nuclear Exosome Targeting (NEXT) activation complex > RNA helicase component MTR4/HEN2
Species: Oryza sativa ssp. indica
Database: MapMan bin assignment (PLAZA 5.0)
Identifier: 16.4.1.2.3.1
Parent bin: RNA processing > RNA surveillance > exosome complex > associated co-factor activities > Nuclear Exosome Targeting (NEXT) activation complex

Genes assigned to this bin (2):
- OsR498G1119507600.01
- OsR498G1221305700.01
